FAD biosynthesis in Martelella lutilitoris

Class: Cofactor biosynthesis. Proteins placed by automatic annotation (unreviewed entries).

Sub-pathway: FAD from FMN
Step 1 of 1: FAD synthase (EC 2.7.7.2); riboflavin kinase (EC 2.7.1.26). Genes: FF124_07340 (A0A5C4JSA7)
  FMN + ATP + H(+) = FAD + diphosphate [RHEA:17237]
  riboflavin + ATP = FMN + ADP + H(+) [RHEA:14357]
